Biotin biosynthesis in Novosphingobium resinovorum SA1

Genome GCF_001742225.1 (Alphaproteobacteria); 7 of 8 orthologous groups present.

- UbiE, Ubiquinone/menaquinone biosynthesis C-methylase UbiE/MenG (COG2226): BES08_RS02030 (WP_069707565.1, 213 aa), BES08_RS03025 (WP_008830976.1, 254 aa), BES08_RS10445 (WP_008833127.1, 256 aa), BES08_RS11160 (WP_069708313.1, 284 aa), BES08_RS11250 (WP_069708327.1, 327 aa), BES08_RS12515 (WP_069708493.1, 249 aa), BES08_RS16290 (WP_008829326.1, 203 aa), BES08_RS16690 (WP_069709312.1, 259 aa), BES08_RS22065 (WP_069709455.1, 403 aa), BES08_RS22160 (WP_051586938.1, 382 aa), BES08_RS22210 (WP_036526997.1, 400 aa), BES08_RS22280 (WP_051586929.1, 356 aa), BES08_RS22370 (WP_036528995.1, 394 aa), BES08_RS22465 (WP_036529012.1, 407 aa)
- CypX, Cytochrome P450 (COG2124; EC 1.14.14.46): BES08_RS01050 (WP_069707458.1, 426 aa), BES08_RS04085 (WP_036530520.1, 414 aa), BES08_RS08860 (WP_083274637.1, 438 aa), BES08_RS08890 (WP_069708133.1, 419 aa), BES08_RS09100 (WP_231957934.1, 433 aa), BES08_RS14180 (WP_069708681.1, 395 aa), BES08_RS15610 (WP_069708853.1, 422 aa), BES08_RS18090 (WP_036529669.1, 435 aa), BES08_RS19970 (WP_036528535.1, 419 aa), BES08_RS22200 (WP_069709460.1, 411 aa), BES08_RS22970 (WP_036528346.1, 410 aa), BES08_RS26510 (WP_069709811.1, 405 aa), BES08_RS26820 (WP_069709861.1, 406 aa), BES08_RS29615 (WP_155986516.1, 395 aa), BES08_RS29625 (WP_069710255.1, 402 aa)
- BioF, 7-keto-8-aminopelargonate synthetase (COG0156; EC 2.3.1.47): BES08_RS02075 (WP_069709120.1, 404 aa), BES08_RS11565 (WP_069708362.1, 406 aa), BES08_RS16475 (WP_069708955.1, 387 aa)
- BioA, Adenosylmethionine-8-amino-7-oxononanoate aminotransferase (COG0161; EC 2.6.1.62): BES08_RS06445 (WP_069707886.1, 469 aa), BES08_RS16455 (WP_069708951.1, 422 aa), BES08_RS30670 (WP_069710357.1, 419 aa)
- BioD, Dethiobiotin synthetase (COG0132; EC 6.3.3.3): BES08_RS16460 (WP_069708952.1, 210 aa), BES08_RS30675 (WP_069710358.1, 213 aa)
- BioB, Biotin synthase (COG0502; EC 2.8.1.6): BES08_RS02170 (WP_197524416.1, 352 aa), BES08_RS23035 (WP_036530109.1, 352 aa)
- BirA2, Biotin-protein ligase (COG0340; EC 6.3.4.15): BES08_RS03145 (WP_036522932.1, 232 aa)
Not found in this genome: BioW (COG1424)
